Pathway: Pyruvate metabolism - Dactylosporangium aurantiacum
KEGG pathway daur00620
Organism: Dactylosporangium aurantiacum (Prokaryotes > Bacteria > Actinomycetota > Dactylosporangium)
Genes are placed on KEGG's reference pathway by orthology. The organism may not use every step.
Class: Metabolism > Carbohydrate metabolism

[Pyruvate oxidation, pyruvate => acetyl-CoA (module M00307, complete in this genome)]
Step 1: Pyruvate + Thiamin diphosphate => 2-(alpha-Hydroxyethyl)thiamine diphosphate. Pyruvate + Thiamin diphosphate <=> 2-(alpha-Hydroxyethyl)thiamine diphosphate + CO2 (R00014, EC 1.2.4.1). Catalysed by pyruvate dehydrogenase E1 component subunit alpha: pdhA (Daura_21480); pyruvate dehydrogenase E1 component subunit beta: Daura_21475; pyruvate dehydrogenase E1 component: aceE (Daura_43615).
Step 2: 2-(alpha-Hydroxyethyl)thiamine diphosphate + Enzyme N6-(lipoyl)lysine <=> [Dihydrolipoyllysine-residue acetyltransferase] S-acetyldihydrolipoyllysine + Thiamin diphosphate (R03270, EC 1.2.4.1). Catalysed by pyruvate dehydrogenase E1 component subunit alpha: pdhA; pyruvate dehydrogenase E1 component subunit beta: Daura_21475; pyruvate dehydrogenase E1 component: aceE.
Step 3: [Dihydrolipoyllysine-residue acetyltransferase] S-acetyldihydrolipoyllysine <=> Acetyl-CoA + Enzyme N6-(dihydrolipoyl)lysine. Acetyl-CoA + Enzyme N6-(dihydrolipoyl)lysine <=> CoA + [Dihydrolipoyllysine-residue acetyltransferase] S-acetyldihydrolipoyllysine (R02569, EC 2.3.1.12). Catalysed by pyruvate dehydrogenase E2 component (dihydrolipoyllysine-residue acetyltransferase): sucB (Daura_43320).
Alternative to steps 1-3: Pyruvate => Acetyl-CoA. Pyruvate + CoA + NAD+ <=> Acetyl-CoA + CO2 + NADH + H+ (R00209, EC 1.2.1.104). Catalysed by pyruvate dehydrogenase E1 component subunit alpha: pdhA; pyruvate dehydrogenase E1 component subunit beta: Daura_21475; pyruvate dehydrogenase E1 component: aceE; dihydrolipoyl dehydrogenase: lpdA (Daura_42905), lpdA (Daura_43315); pyruvate dehydrogenase E2 component (dihydrolipoyllysine-residue acetyltransferase): sucB. Alternatively: 2 Reduced ferredoxin + Acetyl-CoA + CO2 + 2 H+ <=> 2 Oxidized ferredoxin + Pyruvate + CoA (R01196, EC 1.2.7.11). Catalysed by 2-oxoglutarate/2-oxoacid ferredoxin oxidoreductase subunit alpha: Daura_03460, Daura_27395; 2-oxoglutarate/2-oxoacid ferredoxin oxidoreductase subunit beta: Daura_03455, Daura_27390.
Step 4: Enzyme N6-(dihydrolipoyl)lysine <=> Enzyme N6-(lipoyl)lysine. Enzyme N6-(dihydrolipoyl)lysine + NAD+ <=> Enzyme N6-(lipoyl)lysine + NADH + H+ (R07618, EC 1.8.1.4). Catalysed by dihydrolipoyl dehydrogenase: lpdA.

[Phosphate acetyltransferase-acetate kinase pathway, acetyl-CoA => acetate (module M00579, complete in this genome)]
Step 1: Acetyl-CoA <=> Acetyl phosphate. Acetyl-CoA + Orthophosphate <=> CoA + Acetyl phosphate (R00230, EC 2.3.1.8). Catalysed by phosphate acetyltransferase: pta (Daura_12010).
Step 2: Acetyl phosphate <=> Acetate. ATP + Acetate <=> ADP + Acetyl phosphate (R00315, EC 2.7.2.1). Catalysed by acetate kinase: Daura_12015.

[CAM (Crassulacean acid metabolism), dark (module M00168, complete in this genome)]
Step 1: Phosphoenolpyruvate + CO2 => Oxaloacetate. Orthophosphate + Oxaloacetate <=> H2O + Phosphoenolpyruvate + CO2 (R00345, EC 4.1.1.31). Catalysed by phosphoenolpyruvate carboxylase: ppc (Daura_47560).
Step 2: Oxaloacetate <=> (S)-Malate. (S)-Malate + NAD+ <=> Oxaloacetate + NADH + H+ (R00342, EC 1.1.1.37). Catalysed by malate dehydrogenase: Daura_33715.

[Further reactions]
Pyruvate <=> Phosphoenolpyruvate. ATP + Pyruvate + Orthophosphate <=> AMP + Phosphoenolpyruvate + Diphosphate (R00206, EC 2.7.9.1). Catalysed by pyruvate, orthophosphate dikinase: ppdK (Daura_18210), ppdK (Daura_44560).
Phosphoenolpyruvate => Pyruvate. ATP + Pyruvate <=> ADP + Phosphoenolpyruvate (R00200, EC 2.7.1.40). Catalysed by pyruvate kinase: pyk (Daura_09095).
Acetyl phosphate => Acetate. Acetyl phosphate + H2O <=> Acetate + Orthophosphate (R00317, EC 3.6.1.7). Catalysed by acylphosphatase: Daura_14565.
Acetyl-CoA + Formate <=> Pyruvate. Acetyl-CoA + Formate <=> CoA + Pyruvate (R00212, EC 2.3.1.54). Catalysed by formate C-acetyltransferase: pflB (Daura_18255).
Acetate <=> Acetyl adenylate. ATP + Acetate <=> Diphosphate + Acetyl adenylate (R00316, EC 6.2.1.1). Catalysed by acetyl-CoA synthetase: acs (Daura_01125), Daura_17930, acsA (Daura_21485).
Acetyl adenylate <=> Acetyl-CoA. Acetyl adenylate + CoA <=> AMP + Acetyl-CoA (R00236, EC 6.2.1.1). Catalysed by acetyl-CoA synthetase: acs, Daura_17930, acsA.
Acetyl-CoA => Acetoacetyl-CoA. 2 Acetyl-CoA <=> CoA + Acetoacetyl-CoA (R00238, EC 2.3.1.9). Catalysed by acetyl-CoA C-acetyltransferase: Daura_06965, Daura_19980, Daura_26525, Daura_27550, Daura_27625, Daura_47365, Daura_49855.
Acetyl-CoA => (S)-Malate. (S)-Malate + CoA <=> Acetyl-CoA + H2O + Glyoxylate (R00472, EC 2.3.3.9). Catalysed by malate synthase: aceB (Daura_11185).
(S)-Malate <=> Pyruvate. (S)-Malate + NAD+ <=> Pyruvate + CO2 + NADH + H+ (R00214, EC 1.1.1.38). Catalysed by malate dehydrogenase (oxaloacetate-decarboxylating): Daura_05315, Daura_08385, Daura_28250.
Pyruvate => Oxaloacetate. ATP + Pyruvate + HCO3- <=> ADP + Orthophosphate + Oxaloacetate (R00344, EC 6.4.1.1). Catalysed by pyruvate carboxylase subunit A: Daura_00165.
Pyruvate => Acetate. Pyruvate + Ubiquinone + H2O <=> Acetate + Ubiquinol + CO2 (R03145, EC 1.2.5.1). Catalysed by pyruvate dehydrogenase (quinone): Daura_11205, Daura_18775, Daura_22145.
Acetyl-CoA => Malonyl-CoA. ATP + Acetyl-CoA + HCO3- <=> ADP + Orthophosphate + Malonyl-CoA (R00742, EC 6.4.1.2). Catalysed by acetyl-CoA carboxylase, biotin carboxylase subunit: Daura_28625, Daura_37905; acetyl-CoA carboxylase biotin carboxyl carrier protein: Daura_05220, Daura_28630; acetyl-CoA/propionyl-CoA/long-chain acyl-CoA carboxylase, biotin carboxylase, biotin carboxyl carrier protein: Daura_04570.
Acetyl-CoA => alpha-Isopropylmalate. alpha-Isopropylmalate + CoA <=> Acetyl-CoA + 3-Methyl-2-oxobutanoic acid + H2O (R01213, EC 2.3.3.13). Catalysed by 2-isopropylmalate synthase: cimA (Daura_07305), leuA (Daura_49235).
Phosphoenolpyruvate => Pyruvate. Nucleoside triphosphate + Pyruvate <=> NDP + Phosphoenolpyruvate (R02320, EC 2.7.1.40). Catalysed by pyruvate kinase: pyk.
Oxaloacetate <=> Phosphoenolpyruvate. GTP + Oxaloacetate <=> GDP + Phosphoenolpyruvate + CO2 (R00431, EC 4.1.1.32). Catalysed by phosphoenolpyruvate carboxykinase (GTP): Daura_04650.
Oxaloacetate <=> Phosphoenolpyruvate. ITP + Oxaloacetate <=> IDP + Phosphoenolpyruvate + CO2 (R00726, EC 4.1.1.32). Catalysed by phosphoenolpyruvate carboxykinase (GTP): Daura_04650.
(S)-Malate <=> Fumarate. (S)-Malate <=> Fumarate + H2O (R01082, EC 4.2.1.2). Catalysed by fumarate hydratase, class I: Daura_01475; fumarate hydratase, class II: Daura_01520, fumC (Daura_28245).
Acetaldehyde <=> Acetyl-CoA. Acetaldehyde + CoA + NAD+ <=> Acetyl-CoA + NADH + H+ (R00228, EC 1.2.1.10). Catalysed by acetaldehyde dehydrogenase / alcohol dehydrogenase: adhE (Daura_18140).
Acetaldehyde <=> Acetate. Acetaldehyde + NAD+ + H2O <=> Acetate + NADH + H+ (R00710, EC 1.2.1.3). Catalysed by aldehyde dehydrogenase (NAD+): Daura_04455, Daura_41415.
Ethanol <=> Acetaldehyde. Ethanol + NAD+ <=> Acetaldehyde + NADH + H+ (R00754, EC 1.1.1.1). Catalysed by S-(hydroxymethyl)glutathione dehydrogenase / alcohol dehydrogenase: Daura_41420; acetaldehyde dehydrogenase / alcohol dehydrogenase: adhE; alcohol dehydrogenase, propanol-preferring: Daura_18040, Daura_29545.
(R)-S-Lactoylglutathione => (R)-Lactate. (R)-S-Lactoylglutathione + H2O <=> Glutathione + (R)-Lactate (R01736, EC 3.1.2.6). Catalysed by hydroxyacylglutathione hydrolase: Daura_40860.
(R)-S-Lactoylglutathione <=> Methylglyoxal. (R)-S-Lactoylglutathione <=> Glutathione + Methylglyoxal (R02530, EC 4.4.1.5). Catalysed by lactoylglutathione lyase: Daura_19215.

[Modules complete in this genome]
Phosphate acetyltransferase-acetate kinase pathway, acetyl-CoA => acetate (M00579)
CAM (Crassulacean acid metabolism), dark (M00168)
Pyruvate oxidation, pyruvate => acetyl-CoA (M00307)
